A KEGG organism pathway
Organism: Kwoniella newhampshirensis (Eukaryotes > Fungi > Basidiomycetes > Tremellomycetes)
Projected from a reference pathway through KEGG orthologs, so not all of it need apply to this organism.

Reactions:
  Formamide => Ammonia. Formamide + H2O <=> Formate + Ammonia (R00524, EC 3.5.1.49). Catalysed by formamidase: IAR55_005954 (92183212).
  L-Asparagine => L-Aspartate. L-Asparagine + H2O <=> L-Aspartate + Ammonia (R00485, EC 3.5.1.1). Catalysed by L-asparaginase: IAR55_006710 (92183968).
  3-Cyano-L-alanine => gamma-Glutamyl-beta-cyanoalanine. 3-Cyano-L-alanine + L-Glutamate <=> gamma-Glutamyl-beta-cyanoalanine + H2O (R03970, EC 2.3.2.2). Catalysed by gamma-glutamyltranspeptidase / glutathione hydrolase: IAR55_001043 (92178302), IAR55_004138 (92181396), IAR55_005519 (92182777), IAR55_006638 (92183896); gamma-glutamyltranspeptidase / glutathione hydrolase / leukotriene-C4 hydrolase: IAR55_005842 (92183100).
  3-Aminopropiononitrile => gamma-Glutamyl-beta-aminopropiononitrile. 3-Aminopropiononitrile + L-Glutamate <=> gamma-Glutamyl-beta-aminopropiononitrile + H2O (R03971, EC 2.3.2.2). Catalysed by gamma-glutamyltranspeptidase / glutathione hydrolase: IAR55_001043, IAR55_004138, IAR55_005519, IAR55_006638; gamma-glutamyltranspeptidase / glutathione hydrolase / leukotriene-C4 hydrolase: IAR55_005842.
  Dhurrin => (S)-4-Hydroxymandelonitrile. Dhurrin + H2O <=> (S)-4-Hydroxymandelonitrile + beta-D-Glucose (R10035, EC 3.2.1.21). Catalysed by beta-glucosidase: IAR55_000699 (92177959), IAR55_006374 (92183632); beta-glucosidase: IAR55_001126 (92178385), IAR55_001805 (92179064), IAR55_002531 (92179789), IAR55_003428 (92180686).
  Glycine <=> L-Serine. 5,10-Methylenetetrahydrofolate + Glycine + H2O <=> Tetrahydrofolate + L-Serine (R00945, EC 2.1.2.1). Catalysed by glycine hydroxymethyltransferase: IAR55_005244 (92182502).
  Prunasin => Mandelonitrile. Prunasin + H2O <=> Mandelonitrile + D-Glucose (R02558, EC 3.2.1.21). Catalysed by beta-glucosidase: IAR55_000699, IAR55_006374; beta-glucosidase: IAR55_001126, IAR55_001805, IAR55_002531, IAR55_003428.
  Amygdalin => Prunasin. Prunasin + D-Glucose <=> Amygdalin + H2O (R02985, EC 3.2.1.21). Catalysed by beta-glucosidase: IAR55_000699, IAR55_006374; beta-glucosidase: IAR55_001126, IAR55_001805, IAR55_002531, IAR55_003428.
  Lotaustralin => (2R)-2-Hydroxy-2-methylbutanenitrile. Lotaustralin + H2O <=> (2R)-2-Hydroxy-2-methylbutanenitrile + beta-D-Glucose (R10039, EC 3.2.1.21). Catalysed by beta-glucosidase: IAR55_000699, IAR55_006374; beta-glucosidase: IAR55_001126, IAR55_001805, IAR55_002531, IAR55_003428.
  Linamarin => Acetone cyanohydrin. Linamarin + H2O <=> Acetone cyanohydrin + beta-D-Glucose (R10040, EC 3.2.1.21). Catalysed by beta-glucosidase: IAR55_000699, IAR55_006374; beta-glucosidase: IAR55_001126, IAR55_001805, IAR55_002531, IAR55_003428.

The pathway described above: Cyanoamino acid metabolism - Kwoniella newhampshirensis
KEGG pathway kne00460
Class: Metabolism > Metabolism of other amino acids
